MapMan bin: Amino acid metabolism > degradation > lysine > D-2-hydroxyglutarate synthase
Species: Malus domestica
Database: MapMan bin assignment (PLAZA 5.0)
Identifier: 4.2.4.3
Parent bin: Amino acid metabolism > degradation > lysine

Genes assigned to this bin (1):
- MD16G1078500
